MapMan bin: Protein biosynthesis > translation initiation > mRNA loading > mRNA poly-A-tail binding factor (PABP)
Species: Erigeron canadensis
Database: MapMan bin assignment (PLAZA 5.0)
Identifier: 17.4.2.5
Parent bin: Protein biosynthesis > translation initiation > mRNA loading

Genes assigned to this bin (6):
ECA234G4170, ECA232G0300, ECA248G0500, ECA247G2488, ECA236G2896, ECA233G2795
